A KEGG organism pathway
Organism: Bacillus smithii (Prokaryotes > Bacteria > Bacilli > Bacillus)
Genes are placed on KEGG's reference pathway by orthology. The organism may not use every step.

## Reaction sequence 1
1) Pyruvate => (S)-2-Acetolactate. (S)-2-Acetolactate + CO2 <=> 2 Pyruvate (R00226, EC 2.2.1.6). Catalysed by acetolactate synthase I/II/III large subunit: BSM4216_0963; acetolactate synthase I/III small subunit: BSM4216_0964.
2) (S)-2-Acetolactate <=> 3-Hydroxy-3-methyl-2-oxobutanoic acid (R05071, EC 1.1.1.86). Catalysed by ketol-acid reductoisomerase: BSM4216_0965.
3) 3-Hydroxy-3-methyl-2-oxobutanoic acid <=> (R)-2,3-Dihydroxy-3-methylbutanoate. (R)-2,3-Dihydroxy-3-methylbutanoate + NADP+ <=> 3-Hydroxy-3-methyl-2-oxobutanoic acid + NADPH + H+ (R04440, EC 1.1.1.86). Catalysed by ketol-acid reductoisomerase: BSM4216_0965.
* Alternative to steps 2-3: (S)-2-Acetolactate => (R)-2,3-Dihydroxy-3-methylbutanoate. (R)-2,3-Dihydroxy-3-methylbutanoate + NADP+ <=> (S)-2-Acetolactate + NADPH + H+ (R04439, EC 1.1.1.86). Catalysed by ketol-acid reductoisomerase: BSM4216_0965.
4) (R)-2,3-Dihydroxy-3-methylbutanoate => 3-Methyl-2-oxobutanoic acid. (R)-2,3-Dihydroxy-3-methylbutanoate <=> 3-Methyl-2-oxobutanoic acid + H2O (R04441, EC 4.2.1.9). Catalysed by dihydroxy-acid dehydratase: BSM4216_0962.
5) 3-Methyl-2-oxobutanoic acid => L-Valine. L-Valine + 2-Oxoglutarate <=> 3-Methyl-2-oxobutanoic acid + L-Glutamate (R01214, EC 2.6.1.42). Catalysed by branched-chain amino acid aminotransferase: BSM4216_0961.
6) New starting compound: 2-Oxobutanoate => (S)-2-Aceto-2-hydroxybutanoate. Pyruvate + 2-Oxobutanoate <=> (S)-2-Aceto-2-hydroxybutanoate + CO2 (R08648, EC 2.2.1.6). Catalysed by acetolactate synthase I/II/III large subunit: BSM4216_0963; acetolactate synthase I/III small subunit: BSM4216_0964.
7) (S)-2-Aceto-2-hydroxybutanoate <=> (R)-3-Hydroxy-3-methyl-2-oxopentanoate (R05069, EC 1.1.1.86). Catalysed by ketol-acid reductoisomerase: BSM4216_0965.
8) (R)-3-Hydroxy-3-methyl-2-oxopentanoate <=> (R)-2,3-Dihydroxy-3-methylpentanoate. (R)-2,3-Dihydroxy-3-methylpentanoate + NADP+ <=> (R)-3-Hydroxy-3-methyl-2-oxopentanoate + NADPH + H+ (R05068, EC 1.1.1.86). Catalysed by ketol-acid reductoisomerase: BSM4216_0965.
9) (R)-2,3-Dihydroxy-3-methylpentanoate => (S)-3-Methyl-2-oxopentanoic acid. (R)-2,3-Dihydroxy-3-methylpentanoate <=> (S)-3-Methyl-2-oxopentanoic acid + H2O (R05070, EC 4.2.1.9). Catalysed by dihydroxy-acid dehydratase: BSM4216_0962.
10) (S)-3-Methyl-2-oxopentanoic acid => L-Isoleucine. L-Isoleucine + 2-Oxoglutarate <=> (S)-3-Methyl-2-oxopentanoic acid + L-Glutamate (R02199, EC 2.6.1.42). Catalysed by branched-chain amino acid aminotransferase: BSM4216_0961.

## Reaction sequence 2
1) 3-Methyl-2-oxobutanoic acid + Acetyl-CoA => alpha-Isopropylmalate. alpha-Isopropylmalate + CoA <=> Acetyl-CoA + 3-Methyl-2-oxobutanoic acid + H2O (R01213, EC 2.3.3.13). Catalysed by 2-isopropylmalate synthase: BSM4216_0966.
2) alpha-Isopropylmalate <=> (2R,3S)-3-Isopropylmalate. alpha-Isopropylmalate <=> 2-Isopropylmaleate + H2O (R03968, EC 4.2.1.33). Catalysed by 3-isopropylmalate/(R)-2-methylmalate dehydratase large subunit: BSM4216_0968; 3-isopropylmalate/(R)-2-methylmalate dehydratase small subunit: BSM4216_0969. Then: (2R,3S)-3-Isopropylmalate <=> 2-Isopropylmaleate + H2O (R04001, EC 4.2.1.33). Catalysed by 3-isopropylmalate/(R)-2-methylmalate dehydratase large subunit: BSM4216_0968; 3-isopropylmalate/(R)-2-methylmalate dehydratase small subunit: BSM4216_0969.
3) (2R,3S)-3-Isopropylmalate => 4-Methyl-2-oxopentanoate. (2R,3S)-3-Isopropylmalate + NAD+ <=> (2S)-2-Isopropyl-3-oxosuccinate + NADH + H+ (R04426, EC 1.1.1.85). Catalysed by 3-isopropylmalate dehydrogenase: BSM4216_0967. Then: 4-Methyl-2-oxopentanoate + CO2 <=> (2S)-2-Isopropyl-3-oxosuccinate (R01652). Non-enzymatic.

## Reaction sequence 3 (genes listed for only part of it)
1) Pyruvate => (R)-2-Methylmalate. Reaction R07399. No gene is listed for this step.
2) (R)-2-Methylmalate => 2-Methylmaleate. (R)-2-Methylmalate <=> 2-Methylmaleate + H2O (R03896, EC 4.2.1.35). Catalysed by 3-isopropylmalate/(R)-2-methylmalate dehydratase large subunit: BSM4216_0968; 3-isopropylmalate/(R)-2-methylmalate dehydratase small subunit: BSM4216_0969.
3) 2-Methylmaleate => D-erythro-3-Methylmalate. 2-Methylmaleate + H2O <=> D-erythro-3-Methylmalate (R03898, EC 4.2.1.35). Catalysed by 3-isopropylmalate/(R)-2-methylmalate dehydratase large subunit: BSM4216_0968; 3-isopropylmalate/(R)-2-methylmalate dehydratase small subunit: BSM4216_0969.
4) D-erythro-3-Methylmalate => 2-Oxobutanoate. 2-Oxobutanoate + CO2 + NADH + H+ <=> D-erythro-3-Methylmalate + NAD+ (R00994, EC 1.1.1.85). Catalysed by 3-isopropylmalate dehydrogenase: BSM4216_0967.

## Further reactions
* L-Threonine => 2-Oxobutanoate. L-Threonine <=> 2-Oxobutanoate + Ammonia (R00996, EC 4.3.1.19). Catalysed by threonine dehydratase: BSM4216_3754.
* 3-Methyl-2-oxobutanoic acid => L-Valine. L-Valine + H2O + NAD+ <=> 3-Methyl-2-oxobutanoic acid + Ammonia + NADH + H+ (R01434, EC 1.4.1.9). Catalysed by leucine dehydrogenase: BSM4216_2492.
* (S)-3-Methyl-2-oxopentanoic acid => L-Isoleucine. L-Isoleucine + NAD+ + H2O <=> (S)-3-Methyl-2-oxopentanoic acid + Ammonia + NADH + H+ (R02196, EC 1.4.1.9). Catalysed by leucine dehydrogenase: BSM4216_2492.
* L-Leucine <=> 4-Methyl-2-oxopentanoate. L-Leucine + H2O + NAD+ <=> 4-Methyl-2-oxopentanoate + Ammonia + NADH + H+ (R01088, EC 1.4.1.9). Catalysed by leucine dehydrogenase: BSM4216_2492.
* L-Leucine <=> 4-Methyl-2-oxopentanoate. L-Leucine + 2-Oxoglutarate <=> 4-Methyl-2-oxopentanoate + L-Glutamate (R01090, EC 2.6.1.42). Catalysed by branched-chain amino acid aminotransferase: BSM4216_0961.

This pathway is Valine, leucine and isoleucine biosynthesis - Bacillus smithii.
KEGG pathway bsm00290
Class: Metabolism > Amino acid metabolism

## Modules complete in this genome
* Valine/isoleucine biosynthesis, pyruvate => valine / 2-oxobutanoate => isoleucine (M00019)
* Isoleucine biosynthesis, threonine => 2-oxobutanoate => isoleucine (M00570)
* Leucine biosynthesis, 2-oxoisovalerate => 2-oxoisocaproate (M00432)
